Regulon: LPERR02G27530 targets (part 4 of 4)
Species: Leersia perrieri
Database: PlantRegMap
Method: promoter scan with the factor's binding motif, no further support

Genes with the motif in their promoter, continued:
LPERR09G01010, LPERR09G01160, LPERR09G01190, LPERR09G01320, LPERR09G01330, LPERR09G01350, LPERR09G01360, LPERR09G01400, LPERR09G01420, LPERR09G01460, LPERR09G01470, LPERR09G01480, LPERR09G01500, LPERR09G01510, LPERR09G01630, LPERR09G01640, LPERR09G01650, LPERR09G01660, LPERR09G01690, LPERR09G01710, LPERR09G01730, LPERR09G01810, LPERR09G01830, LPERR09G01840, LPERR09G01970,
LPERR09G01980, LPERR09G02140, LPERR09G02220, LPERR09G02230, LPERR09G02240, LPERR09G02290, LPERR09G02310, LPERR09G02320, LPERR09G02350, LPERR09G02370, LPERR09G02400, LPERR09G02410, LPERR09G02450, LPERR09G02500, LPERR09G02700, LPERR09G02710, LPERR09G02740, LPERR09G02750, LPERR09G02770, LPERR09G02800, LPERR09G02880, LPERR09G02900, LPERR09G02920, LPERR09G02930, LPERR09G02960,
LPERR09G03060, LPERR09G03070, LPERR09G03110, LPERR09G03170, LPERR09G03190, LPERR09G03340, LPERR09G03450, LPERR09G03460, LPERR09G03530, LPERR09G03590, LPERR09G03650, LPERR09G03670, LPERR09G03750, LPERR09G03820, LPERR09G03840, LPERR09G03920, LPERR09G03950, LPERR09G04000, LPERR09G04120, LPERR09G04220, LPERR09G04370, LPERR09G04390, LPERR09G04400, LPERR09G04470, LPERR09G04500,
LPERR09G04580, LPERR09G04610, LPERR09G04760, LPERR09G04810, LPERR09G04840, LPERR09G04910, LPERR09G04920, LPERR09G04940, LPERR09G05080, LPERR09G05130, LPERR09G05260, LPERR09G05270, LPERR09G05280, LPERR09G05330, LPERR09G05370, LPERR09G05410, LPERR09G05500, LPERR09G05530, LPERR09G05540, LPERR09G05670, LPERR09G05710, LPERR09G05730, LPERR09G05750, LPERR09G05770, LPERR09G05820,
LPERR09G05870, LPERR09G05900, LPERR09G05910, LPERR09G05920, LPERR09G05940, LPERR09G05950, LPERR09G05990, LPERR09G06000, LPERR09G06020, LPERR09G06200, LPERR09G06240, LPERR09G06310, LPERR09G06330, LPERR09G06360, LPERR09G06370, LPERR09G06500, LPERR09G06550, LPERR09G06570, LPERR09G06600, LPERR09G06640, LPERR09G06660, LPERR09G06670, LPERR09G06720, LPERR09G06760, LPERR09G06770,
LPERR09G06780, LPERR09G06790, LPERR09G06810, LPERR09G06820, LPERR09G06870, LPERR09G06920, LPERR09G07040, LPERR09G07050, LPERR09G07100, LPERR09G07160, LPERR09G07170, LPERR09G07190, LPERR09G07240, LPERR09G07290, LPERR09G07320, LPERR09G07340, LPERR09G07360, LPERR09G07370, LPERR09G07420, LPERR09G07430, LPERR09G07470, LPERR09G07510, LPERR09G07520, LPERR09G07540, LPERR09G07560,
LPERR09G07670, LPERR09G07750, LPERR09G07800, LPERR09G07840, LPERR09G07850, LPERR09G07880, LPERR09G07980, LPERR09G08000, LPERR09G08040, LPERR09G08080, LPERR09G08130, LPERR09G08160, LPERR09G08180, LPERR09G08190, LPERR09G08200, LPERR09G08210, LPERR09G08300, LPERR09G08320, LPERR09G08330, LPERR09G08380, LPERR09G08400, LPERR09G08470, LPERR09G08490, LPERR09G08520, LPERR09G08540,
LPERR09G08580, LPERR09G08610, LPERR09G08630, LPERR09G08660, LPERR09G08670, LPERR09G08680, LPERR09G08750, LPERR09G08800, LPERR09G08870, LPERR09G09080, LPERR09G09090, LPERR09G09270, LPERR09G09340, LPERR09G09380, LPERR09G09390, LPERR09G09460, LPERR09G09540, LPERR09G09590, LPERR09G09640, LPERR09G09710, LPERR09G09740, LPERR09G09850, LPERR09G09870, LPERR09G09930, LPERR09G10000,
LPERR09G10050, LPERR09G10090, LPERR09G10100, LPERR09G10140, LPERR09G10150, LPERR09G10180, LPERR09G10210, LPERR09G10230, LPERR09G10260, LPERR09G10330, LPERR09G10410, LPERR09G10420, LPERR09G10630, LPERR09G10660, LPERR09G10670, LPERR09G10780, LPERR09G10790, LPERR09G10810, LPERR09G10840, LPERR09G10850, LPERR09G10860, LPERR09G10890, LPERR09G10980, LPERR09G11000, LPERR09G11150,
LPERR09G11160, LPERR09G11220, LPERR09G11230, LPERR09G11240, LPERR09G11270, LPERR09G11360, LPERR09G11370, LPERR09G11420, LPERR09G11440, LPERR09G11460, LPERR09G11470, LPERR09G11480, LPERR09G11510, LPERR09G11520, LPERR09G11550, LPERR09G11580, LPERR09G11630, LPERR09G11640, LPERR09G11660, LPERR09G11680, LPERR09G11710, LPERR09G11720, LPERR09G11750, LPERR09G11770, LPERR09G11780,
LPERR09G11810, LPERR09G11850, LPERR09G11860, LPERR09G11870, LPERR09G11880, LPERR09G11900, LPERR09G11910, LPERR09G11930, LPERR09G11950, LPERR09G11960, LPERR09G11970, LPERR09G12010, LPERR09G12070, LPERR09G12090, LPERR09G12130, LPERR09G12210, LPERR09G12360, LPERR09G12430, LPERR09G12450, LPERR09G12550, LPERR09G12580, LPERR09G12590, LPERR09G12610, LPERR09G12660, LPERR09G12700,
LPERR09G12760, LPERR09G12780, LPERR09G12800, LPERR09G12810, LPERR09G12820, LPERR09G12850, LPERR09G12890, LPERR09G12930, LPERR09G12960, LPERR09G12970, LPERR09G13020, LPERR09G13050, LPERR09G13090, LPERR09G13140, LPERR09G13250, LPERR09G13260, LPERR09G13280, LPERR09G13300, LPERR09G13310, LPERR09G13360, LPERR09G13370, LPERR09G13600, LPERR09G13630, LPERR09G13660, LPERR09G13710,
LPERR09G13720, LPERR09G13820, LPERR09G13900, LPERR09G14120, LPERR09G14130, LPERR09G14460, LPERR09G14470, LPERR09G14530, LPERR09G14600, LPERR09G14610, LPERR09G14620, LPERR09G14790, LPERR09G14800, LPERR09G14810, LPERR09G14830, LPERR09G14920, LPERR09G14950, LPERR09G14980, LPERR09G15020, LPERR09G15050, LPERR09G15080, LPERR09G15210, LPERR09G15230, LPERR09G15240, LPERR09G15260,
LPERR09G15320, LPERR09G15400, LPERR09G15410, LPERR09G15440, LPERR09G15530, LPERR09G15550, LPERR09G15560, LPERR09G15580, LPERR09G15590, LPERR09G15680, LPERR09G15700, LPERR09G15710, LPERR09G15720, LPERR09G15790, LPERR09G15810, LPERR09G15840, LPERR09G15850, LPERR09G15900, LPERR09G15910, LPERR09G15930, LPERR09G16090, LPERR09G16210, LPERR09G16240, LPERR09G16260, LPERR09G16290,
LPERR09G16300, LPERR09G16350, LPERR09G16390, LPERR09G16460, LPERR09G16470, LPERR10G00050, LPERR10G00060, LPERR10G00110, LPERR10G00120, LPERR10G00130, LPERR10G00150, LPERR10G00190, LPERR10G00420, LPERR10G00490, LPERR10G00600, LPERR10G00610, LPERR10G00630, LPERR10G00680, LPERR10G00700, LPERR10G00750, LPERR10G00790, LPERR10G00800, LPERR10G00810, LPERR10G00830, LPERR10G00840,
LPERR10G00910, LPERR10G00920, LPERR10G00980, LPERR10G01030, LPERR10G01050, LPERR10G01270, LPERR10G01280, LPERR10G01330, LPERR10G01360, LPERR10G01390, LPERR10G01460, LPERR10G01480, LPERR10G01550, LPERR10G01630, LPERR10G01650, LPERR10G01660, LPERR10G01690, LPERR10G01740, LPERR10G01750, LPERR10G01780, LPERR10G01840, LPERR10G01990, LPERR10G02020, LPERR10G02060, LPERR10G02090,
LPERR10G02130, LPERR10G02180, LPERR10G02310, LPERR10G02450, LPERR10G02490, LPERR10G02590, LPERR10G02620, LPERR10G02700, LPERR10G02720, LPERR10G02870, LPERR10G02900, LPERR10G03090, LPERR10G03110, LPERR10G03160, LPERR10G03170, LPERR10G03260, LPERR10G03270, LPERR10G03310, LPERR10G03320, LPERR10G03350, LPERR10G03400, LPERR10G03440, LPERR10G03510, LPERR10G03520, LPERR10G03580,
LPERR10G03620, LPERR10G03730, LPERR10G03950, LPERR10G04120, LPERR10G04150, LPERR10G04220, LPERR10G04280, LPERR10G04440, LPERR10G04610, LPERR10G04640, LPERR10G04780, LPERR10G04800, LPERR10G04820, LPERR10G04830, LPERR10G04930, LPERR10G04940, LPERR10G05100, LPERR10G05200, LPERR10G05320, LPERR10G05330, LPERR10G05360, LPERR10G05410, LPERR10G05450, LPERR10G05490, LPERR10G05500,
LPERR10G05590, LPERR10G05620, LPERR10G05670, LPERR10G05680, LPERR10G05720, LPERR10G05780, LPERR10G05800, LPERR10G05870, LPERR10G05880, LPERR10G05940, LPERR10G05960, LPERR10G06000, LPERR10G06020, LPERR10G06040, LPERR10G06070, LPERR10G06080, LPERR10G06090, LPERR10G06150, LPERR10G06160, LPERR10G06180, LPERR10G06210, LPERR10G06240, LPERR10G06260, LPERR10G06320, LPERR10G06380,
LPERR10G06390, LPERR10G06440, LPERR10G06480, LPERR10G06500, LPERR10G06510, LPERR10G06600, LPERR10G06650, LPERR10G06680, LPERR10G06710, LPERR10G06780, LPERR10G06840, LPERR10G06900, LPERR10G06930, LPERR10G06950, LPERR10G07050, LPERR10G07060, LPERR10G07090, LPERR10G07120, LPERR10G07130, LPERR10G07180, LPERR10G07190, LPERR10G07220, LPERR10G07350, LPERR10G07420, LPERR10G07430,
LPERR10G07440, LPERR10G07510, LPERR10G07520, LPERR10G07570, LPERR10G07610, LPERR10G07630, LPERR10G07650, LPERR10G07660, LPERR10G07670, LPERR10G07680, LPERR10G07730, LPERR10G07850, LPERR10G07900, LPERR10G07910, LPERR10G07970, LPERR10G08020, LPERR10G08030, LPERR10G08040, LPERR10G08060, LPERR10G08080, LPERR10G08200, LPERR10G08220, LPERR10G08230, LPERR10G08260, LPERR10G08350,
LPERR10G08410, LPERR10G08420, LPERR10G08430, LPERR10G08500, LPERR10G08590, LPERR10G08790, LPERR10G08810, LPERR10G08860, LPERR10G08880, LPERR10G08890, LPERR10G08900, LPERR10G08910, LPERR10G08960, LPERR10G08970, LPERR10G09010, LPERR10G09180, LPERR10G09190, LPERR10G09290, LPERR10G09320, LPERR10G09330, LPERR10G09350, LPERR10G09500, LPERR10G09560, LPERR10G09570, LPERR10G09580,
LPERR10G09600, LPERR10G09710, LPERR10G09730, LPERR10G09780, LPERR10G09790, LPERR10G09800, LPERR10G09810, LPERR10G09840, LPERR10G09920, LPERR10G09940, LPERR10G09960, LPERR10G09990, LPERR10G10010, LPERR10G10080, LPERR10G10110, LPERR10G10160, LPERR10G10170, LPERR10G10190, LPERR10G10200, LPERR10G10220, LPERR10G10230, LPERR10G10250, LPERR10G10270, LPERR10G10290, LPERR10G10350,
LPERR10G10380, LPERR10G10400, LPERR10G10430, LPERR10G10470, LPERR10G10500, LPERR10G10530, LPERR10G10560, LPERR10G10610, LPERR10G10620, LPERR10G10640, LPERR10G10650, LPERR10G10680, LPERR10G10690, LPERR10G10720, LPERR10G10740, LPERR10G10750, LPERR10G10760, LPERR10G10830, LPERR10G10850, LPERR10G10880, LPERR10G10890, LPERR10G10910, LPERR10G10930, LPERR10G11000, LPERR10G11010,
LPERR10G11030, LPERR10G11060, LPERR10G11100, LPERR10G11160, LPERR10G11180, LPERR10G11210, LPERR10G11220, LPERR10G11240, LPERR10G11270, LPERR10G11300, LPERR10G11330, LPERR10G11350, LPERR10G11380, LPERR10G11400, LPERR10G11490, LPERR10G11540, LPERR10G11600, LPERR10G11610, LPERR10G11630, LPERR10G11710, LPERR10G11720, LPERR10G11730, LPERR10G11750, LPERR10G11760, LPERR10G11770,
LPERR10G11800, LPERR10G11830, LPERR10G11880, LPERR10G11920, LPERR10G11960, LPERR10G11980, LPERR10G11990, LPERR10G12000, LPERR10G12030, LPERR10G12040, LPERR10G12060, LPERR10G12120, LPERR10G12160, LPERR10G12170, LPERR10G12200, LPERR10G12270, LPERR10G12280, LPERR10G12300, LPERR10G12310, LPERR10G12370, LPERR10G12390, LPERR10G12410, LPERR10G12500, LPERR10G12530, LPERR10G12560,
LPERR10G12680, LPERR10G12700, LPERR10G12840, LPERR10G12850, LPERR10G12880, LPERR10G12900, LPERR10G12980, LPERR10G12990, LPERR10G13120, LPERR10G13140, LPERR10G13150, LPERR10G13240, LPERR10G13260, LPERR10G13270, LPERR10G13330, LPERR10G13380, LPERR10G13390, LPERR10G13440, LPERR10G13450, LPERR10G13480, LPERR10G13490, LPERR10G13500, LPERR10G13560, LPERR10G13610, LPERR10G13630,
LPERR10G13710, LPERR10G13730, LPERR10G13760, LPERR10G13770, LPERR10G13780, LPERR10G13810, LPERR10G13840, LPERR10G13910, LPERR10G13920, LPERR10G13940, LPERR10G13950, LPERR10G14030, LPERR10G14070, LPERR10G14140, LPERR10G14160, LPERR10G14240, LPERR10G14290, LPERR10G14300, LPERR10G14330, LPERR10G14380, LPERR10G14420, LPERR10G14450, LPERR10G14460, LPERR10G14470, LPERR10G14520,
LPERR10G14620, LPERR10G14680, LPERR10G14720, LPERR10G14800, LPERR10G14830, LPERR10G14840, LPERR10G14850, LPERR10G14870, LPERR10G14900, LPERR10G14920, LPERR10G14950, LPERR10G14960, LPERR10G15000, LPERR10G15080, LPERR10G15090, LPERR10G15240, LPERR10G15260, LPERR10G15320, LPERR10G15410, LPERR10G15470, LPERR10G15500, LPERR10G15600, LPERR10G15680, LPERR11G00050, LPERR11G00070,
LPERR11G00090, LPERR11G00160, LPERR11G00190, LPERR11G00240, LPERR11G00280, LPERR11G00320, LPERR11G00380, LPERR11G00440, LPERR11G00460, LPERR11G00480, LPERR11G00490, LPERR11G00520, LPERR11G00580, LPERR11G00660, LPERR11G00720, LPERR11G00730, LPERR11G00740, LPERR11G00920, LPERR11G00930, LPERR11G01100, LPERR11G01110, LPERR11G01200, LPERR11G01380, LPERR11G01390, LPERR11G01430,
LPERR11G01500, LPERR11G01610, LPERR11G01620, LPERR11G01760, LPERR11G01780, LPERR11G01830, LPERR11G01850, LPERR11G01980, LPERR11G01990, LPERR11G02010, LPERR11G02020, LPERR11G02040, LPERR11G02100, LPERR11G02110, LPERR11G02120, LPERR11G02150, LPERR11G02230, LPERR11G02280, LPERR11G02290, LPERR11G02400, LPERR11G02460, LPERR11G02480, LPERR11G02490, LPERR11G02500, LPERR11G02510,
LPERR11G02530, LPERR11G02570, LPERR11G02670, LPERR11G02680, LPERR11G02700, LPERR11G02710, LPERR11G02720, LPERR11G02740, LPERR11G02810, LPERR11G02850, LPERR11G02880, LPERR11G02920, LPERR11G02950, LPERR11G03100, LPERR11G03160, LPERR11G03180, LPERR11G03190, LPERR11G03290, LPERR11G03390, LPERR11G03400, LPERR11G03430, LPERR11G03450, LPERR11G03480, LPERR11G03490, LPERR11G03550,
LPERR11G03620, LPERR11G03630, LPERR11G03720, LPERR11G03740, LPERR11G03750, LPERR11G03770, LPERR11G03910, LPERR11G03920, LPERR11G03970, LPERR11G03980, LPERR11G03990, LPERR11G04000, LPERR11G04010, LPERR11G04040, LPERR11G04050, LPERR11G04070, LPERR11G04130, LPERR11G04140, LPERR11G04150, LPERR11G04160, LPERR11G04180, LPERR11G04230, LPERR11G04240, LPERR11G04250, LPERR11G04330,
LPERR11G04400, LPERR11G04440, LPERR11G04490, LPERR11G04540, LPERR11G04560, LPERR11G04570, LPERR11G04590, LPERR11G04620, LPERR11G04690, LPERR11G04840, LPERR11G04960, LPERR11G05000, LPERR11G05010, LPERR11G05020, LPERR11G05060, LPERR11G05150, LPERR11G05240, LPERR11G05270, LPERR11G05280, LPERR11G05290, LPERR11G05440, LPERR11G05450, LPERR11G05470, LPERR11G05550, LPERR11G05570,
LPERR11G05580, LPERR11G05590, LPERR11G05600, LPERR11G05610, LPERR11G05620, LPERR11G05650, LPERR11G05660, LPERR11G05700, LPERR11G05710, LPERR11G05730, LPERR11G05750, LPERR11G05820, LPERR11G05870, LPERR11G05890, LPERR11G05950, LPERR11G06000, LPERR11G06010, LPERR11G06040, LPERR11G06050, LPERR11G06060, LPERR11G06070, LPERR11G06080, LPERR11G06090, LPERR11G06170, LPERR11G06250,
LPERR11G06300, LPERR11G06310, LPERR11G06340, LPERR11G06410, LPERR11G06420, LPERR11G06450, LPERR11G06500, LPERR11G06510, LPERR11G06530, LPERR11G06600, LPERR11G06680, LPERR11G06700, LPERR11G06710, LPERR11G06740, LPERR11G06780, LPERR11G06850, LPERR11G06880, LPERR11G06890, LPERR11G06920, LPERR11G06970, LPERR11G06980, LPERR11G07030, LPERR11G07060, LPERR11G07080, LPERR11G07100,
LPERR11G07110, LPERR11G07160, LPERR11G07270, LPERR11G07300, LPERR11G07320, LPERR11G07370, LPERR11G07420, LPERR11G07470, LPERR11G07500, LPERR11G07510, LPERR11G07530, LPERR11G07540, LPERR11G07570, LPERR11G07750, LPERR11G07830, LPERR11G07870, LPERR11G07880, LPERR11G07890, LPERR11G07920, LPERR11G07950, LPERR11G07960, LPERR11G07970, LPERR11G08110, LPERR11G08210, LPERR11G08240,
LPERR11G08250, LPERR11G08270, LPERR11G08310, LPERR11G08320, LPERR11G08430, LPERR11G08470, LPERR11G08480, LPERR11G08500, LPERR11G08540, LPERR11G08560, LPERR11G08630, LPERR11G08660, LPERR11G08770, LPERR11G08810, LPERR11G08960, LPERR11G08970, LPERR11G09010, LPERR11G09100, LPERR11G09240, LPERR11G09260, LPERR11G09370, LPERR11G09380, LPERR11G09410, LPERR11G09760, LPERR11G09790,
LPERR11G09800, LPERR11G09810, LPERR11G09820, LPERR11G09840, LPERR11G09940, LPERR11G09950, LPERR11G10020, LPERR11G10030, LPERR11G10040, LPERR11G10160, LPERR11G10190, LPERR11G10290, LPERR11G10340, LPERR11G10430, LPERR11G10480, LPERR11G10590, LPERR11G10660, LPERR11G10680, LPERR11G10750, LPERR11G10770, LPERR11G10780, LPERR11G10860, LPERR11G11000, LPERR11G11010, LPERR11G11060,
LPERR11G11080, LPERR11G11140, LPERR11G11150, LPERR11G11190, LPERR11G11200, LPERR11G11290, LPERR11G11390, LPERR11G11450, LPERR11G11500, LPERR11G11630, LPERR11G11650, LPERR11G11670, LPERR11G11700, LPERR11G11730, LPERR11G11750, LPERR11G11780, LPERR11G11830, LPERR11G11860, LPERR11G12070, LPERR11G12080, LPERR11G12220, LPERR11G12240, LPERR11G12270, LPERR11G12290, LPERR11G12330,
LPERR11G12370, LPERR11G12380, LPERR11G12410, LPERR11G12450, LPERR11G12520, LPERR11G12700, LPERR11G12710, LPERR11G12730, LPERR11G12780, LPERR11G12820, LPERR11G12830, LPERR11G12840, LPERR11G12860, LPERR11G12880, LPERR11G12950, LPERR11G12980, LPERR11G12990, LPERR11G13010, LPERR11G13020, LPERR11G13040, LPERR11G13090, LPERR11G13110, LPERR11G13130, LPERR11G13150, LPERR11G13160,
LPERR11G13210, LPERR11G13220, LPERR11G13300, LPERR11G13320, LPERR11G13330, LPERR11G13380, LPERR11G13400, LPERR11G13410, LPERR11G13450, LPERR11G13470, LPERR11G13570, LPERR11G13580, LPERR11G13610, LPERR11G13690, LPERR11G13700, LPERR11G13840, LPERR11G13940, LPERR11G13950, LPERR11G13990, LPERR11G14000, LPERR11G14060, LPERR11G14110, LPERR11G14210, LPERR11G14230, LPERR11G14300,
LPERR11G14340, LPERR11G14380, LPERR11G14540, LPERR11G14550, LPERR11G14560, LPERR11G14590, LPERR11G14610, LPERR11G14660, LPERR11G14680, LPERR11G14700, LPERR11G14730, LPERR11G14770, LPERR11G14780, LPERR11G14800, LPERR11G14830, LPERR11G14860, LPERR11G14880, LPERR11G14890, LPERR11G14900, LPERR11G14930, LPERR11G14940, LPERR11G14970, LPERR11G14990, LPERR11G15020, LPERR11G15120,
LPERR11G15130, LPERR11G15180, LPERR11G15200, LPERR11G15240, LPERR11G15270, LPERR11G15280, LPERR11G15360, LPERR11G15480, LPERR11G15550, LPERR11G15630, LPERR11G15640, LPERR11G15680, LPERR11G15740, LPERR11G15790, LPERR11G15810, LPERR11G15890, LPERR11G15920, LPERR11G15930, LPERR11G15940, LPERR11G15970, LPERR11G15980, LPERR11G15990, LPERR11G16100, LPERR11G16190, LPERR11G16220,
LPERR11G16290, LPERR11G16340, LPERR11G16350, LPERR11G16570, LPERR11G16630, LPERR11G16680, LPERR11G16710, LPERR11G16760, LPERR11G16780, LPERR11G16800, LPERR11G16840, LPERR11G16850, LPERR11G16870, LPERR11G16890, LPERR11G16900, LPERR11G16910, LPERR11G16920, LPERR11G16930, LPERR11G16940, LPERR11G16990, LPERR11G17010, LPERR11G17110, LPERR11G17120, LPERR11G17150, LPERR11G17180,
LPERR11G17190, LPERR11G17230, LPERR11G17310, LPERR11G17320, LPERR11G17330, LPERR11G17340, LPERR11G17400, LPERR11G17420, LPERR11G17450, LPERR11G17470, LPERR11G17490, LPERR11G17530, LPERR11G17590, LPERR11G17630, LPERR11G17680, LPERR11G17820, LPERR11G17830, LPERR11G17850, LPERR11G17860, LPERR11G17930, LPERR11G17950, LPERR11G18060, LPERR11G18080, LPERR11G18200, LPERR11G18230,
LPERR11G18250, LPERR11G18300, LPERR11G18470, LPERR11G18510, LPERR11G18600, LPERR11G18610, LPERR11G18640, LPERR11G18660, LPERR11G18680, LPERR11G18720, LPERR11G18890, LPERR11G18900, LPERR11G19000, LPERR11G19010, LPERR11G19030, LPERR11G19040, LPERR11G19080, LPERR11G19090, LPERR11G19110, LPERR11G19210, LPERR11G19230, LPERR11G19300, LPERR11G19620, LPERR11G19760, LPERR11G19810,
LPERR11G19960, LPERR11G20030, LPERR11G20070, LPERR11G20080, LPERR11G20150, LPERR11G20200, LPERR11G20250, LPERR11G20330, LPERR11G20360, LPERR11G20390, LPERR11G20400, LPERR11G20420, LPERR11G20430, LPERR11G20540, LPERR11G20550, LPERR12G00070, LPERR12G00130, LPERR12G00180, LPERR12G00210, LPERR12G00400, LPERR12G00430, LPERR12G00440, LPERR12G00480, LPERR12G00510, LPERR12G00520,
LPERR12G00540, LPERR12G00580, LPERR12G00610, LPERR12G00620, LPERR12G00650, LPERR12G00760, LPERR12G00810, LPERR12G00820, LPERR12G00840, LPERR12G00880, LPERR12G00930, LPERR12G00970, LPERR12G01220, LPERR12G01270, LPERR12G01350, LPERR12G01390, LPERR12G01490, LPERR12G01500, LPERR12G01550, LPERR12G01590, LPERR12G01600, LPERR12G01620, LPERR12G01690, LPERR12G01700, LPERR12G01710,
LPERR12G01810, LPERR12G01970, LPERR12G01980, LPERR12G02000, LPERR12G02010, LPERR12G02020, LPERR12G02040, LPERR12G02110, LPERR12G02200, LPERR12G02210, LPERR12G02290, LPERR12G02320, LPERR12G02370, LPERR12G02390, LPERR12G02410, LPERR12G02490, LPERR12G02500, LPERR12G02580, LPERR12G02600, LPERR12G02620, LPERR12G02630, LPERR12G02650, LPERR12G02680, LPERR12G02700, LPERR12G02780,
LPERR12G02810, LPERR12G02830, LPERR12G02950, LPERR12G02990, LPERR12G03010, LPERR12G03040, LPERR12G03090, LPERR12G03130, LPERR12G03140, LPERR12G03230, LPERR12G03240, LPERR12G03250, LPERR12G03310, LPERR12G03330, LPERR12G03350, LPERR12G03400, LPERR12G03410, LPERR12G03420, LPERR12G03430, LPERR12G03530, LPERR12G03540, LPERR12G03570, LPERR12G03620, LPERR12G03640, LPERR12G03720,
LPERR12G03740, LPERR12G03750, LPERR12G03760, LPERR12G03800, LPERR12G03840, LPERR12G03960, LPERR12G04000, LPERR12G04010, LPERR12G04050, LPERR12G04060, LPERR12G04110, LPERR12G04130, LPERR12G04150, LPERR12G04160, LPERR12G04170, LPERR12G04210, LPERR12G04240, LPERR12G04250, LPERR12G04260, LPERR12G04310, LPERR12G04330, LPERR12G04340, LPERR12G04380, LPERR12G04430, LPERR12G04460,
LPERR12G04490, LPERR12G04530, LPERR12G04540, LPERR12G04610, LPERR12G04680, LPERR12G04770, LPERR12G04790, LPERR12G04870, LPERR12G05050, LPERR12G05080, LPERR12G05280, LPERR12G05290, LPERR12G05370, LPERR12G05380, LPERR12G05400, LPERR12G05490, LPERR12G05500, LPERR12G05550, LPERR12G05560, LPERR12G05650, LPERR12G05710, LPERR12G05750, LPERR12G05800, LPERR12G05820, LPERR12G05830,
LPERR12G05870, LPERR12G05890, LPERR12G05990, LPERR12G06000, LPERR12G06070, LPERR12G06120, LPERR12G06130, LPERR12G06150, LPERR12G06160, LPERR12G06260, LPERR12G06280, LPERR12G06330, LPERR12G06370, LPERR12G06380, LPERR12G06470, LPERR12G06520, LPERR12G06550, LPERR12G06700, LPERR12G06720, LPERR12G06740, LPERR12G06750, LPERR12G06760, LPERR12G06800, LPERR12G06820, LPERR12G06850,
LPERR12G06920, LPERR12G06990, LPERR12G07070, LPERR12G07090, LPERR12G07180, LPERR12G07240, LPERR12G07370, LPERR12G07380, LPERR12G07390, LPERR12G07430, LPERR12G07460, LPERR12G07500, LPERR12G07610, LPERR12G07660, LPERR12G07670, LPERR12G07780, LPERR12G07870, LPERR12G07900, LPERR12G07910, LPERR12G07920, LPERR12G07950, LPERR12G07960, LPERR12G08300, LPERR12G08340, LPERR12G08370,
LPERR12G08420, LPERR12G08580, LPERR12G08590, LPERR12G08610, LPERR12G08620, LPERR12G08630, LPERR12G08680, LPERR12G08760, LPERR12G08840, LPERR12G08850, LPERR12G08920, LPERR12G08940, LPERR12G08950, LPERR12G08980, LPERR12G08990, LPERR12G09090, LPERR12G09150, LPERR12G09170, LPERR12G09180, LPERR12G09200, LPERR12G09430, LPERR12G09560, LPERR12G09650, LPERR12G09700, LPERR12G09730,
LPERR12G09840, LPERR12G09850, LPERR12G09880, LPERR12G09900, LPERR12G09920, LPERR12G10010, LPERR12G10020, LPERR12G10030, LPERR12G10060, LPERR12G10150, LPERR12G10160, LPERR12G10170, LPERR12G10200, LPERR12G10210, LPERR12G10250, LPERR12G10340, LPERR12G10400, LPERR12G10470, LPERR12G10480, LPERR12G10620, LPERR12G10650, LPERR12G10660, LPERR12G10670, LPERR12G10690, LPERR12G10700,
LPERR12G10730, LPERR12G10750, LPERR12G10830, LPERR12G10860, LPERR12G10870, LPERR12G10880, LPERR12G10890, LPERR12G10910, LPERR12G10940, LPERR12G10970, LPERR12G10980, LPERR12G11000, LPERR12G11030, LPERR12G11060, LPERR12G11090, LPERR12G11290, LPERR12G11410, LPERR12G11430, LPERR12G11450, LPERR12G11530, LPERR12G11540, LPERR12G11570, LPERR12G11840, LPERR12G11880, LPERR12G11910,
LPERR12G11940, LPERR12G11950, LPERR12G12020, LPERR12G12030, LPERR12G12060, LPERR12G12080, LPERR12G12160, LPERR12G12240, LPERR12G12250, LPERR12G12260, LPERR12G12330, LPERR12G12340, LPERR12G12380, LPERR12G12390, LPERR12G12430, LPERR12G12450, LPERR12G12460, LPERR12G12480, LPERR12G12500, LPERR12G12530, LPERR12G12610, LPERR12G12680, LPERR12G12720, LPERR12G12730, LPERR12G12750,
LPERR12G12770, LPERR12G12790, LPERR12G12830, LPERR12G12840, LPERR12G12910, LPERR12G12920, LPERR12G12930, LPERR12G12970, LPERR12G12980, LPERR12G13010, LPERR12G13040, LPERR12G13060, LPERR12G13070, LPERR12G13090, LPERR12G13110, LPERR12G13200, LPERR12G13250, LPERR12G13270, LPERR12G13330, LPERR12G13340, LPERR12G13350, LPERR12G13410, LPERR12G13420, LPERR12G13450, LPERR12G13460,
LPERR12G13490, LPERR12G13500, LPERR12G13510, LPERR12G13520, LPERR12G13530, LPERR12G13560, LPERR12G13580, LPERR12G13640, LPERR12G13650, LPERR12G13670, LPERR12G13700, LPERR12G13750, LPERR12G13780, LPERR12G13800, LPERR12G13830, LPERR12G13860, LPERR12G13890, LPERR12G13950, LPERR12G13990, LPERR12G14000, LPERR12G14020, LPERR12G14040, LPERR12G14080, LPERR12G14100, LPERR12G14160,
LPERR12G14190, LPERR12G14240, LPERR12G14270, LPERR12G14280, LPERR12G14290, LPERR12G14320, LPERR12G14340, LPERR12G14350, LPERR12G14360, LPERR12G14440, LPERR12G14470, LPERR12G14480, LPERR12G14500, LPERR12G14570, LPERR12G14590, LPERR12G14670, LPERR12G14700, LPERR12G14780, LPERR12G14810, LPERR12G14820, LPERR12G14870, LPERR12G14890, LPERR12G14900, LPERR12G14930, LPERR12G15030,
LPERR12G15050, LPERR12G15070, LPERR12G15160, LPERR12G15220, LPERR12G15330, LPERR12G15340, LPERR12G15360, LPERR12G15380, LPERR12G15390, LPERR12G15440, LPERR12G15450, LPERR12G15470, LPERR12G15480, LPERR12G15490, LPERR12G15530, LPERR12G15540, LPERR12G15610, LPERR12G15620, LPERR12G15640, LPERR12G15650, LPERR12G15690, LPERR12G15700, LPERR12G15750, LPERR12G15760, LPERR12G15780,
LPERR12G15860, LPERR12G15900, LPERR12G15920, LPERR12G15940, LPERR12G15960, LPERR12G15970, LPERR12G15980, LPERR12G16010, LPERR12G16080, LPERR12G16090, LPERR12G16100, LPERR12G16140, LPERR12G16200, LPERR12G16230, LPERR12G16240, LPERR12G16250, LPERR12G16260, LPERR12G16280, LPERR12G16310, LPERR12G16320, LPERR12G16340, LPERR12G16350, LPERR12G16400, LPERR12G16410, LPERR12G16460,
LPERR12G16470, LPERR12G16480, LPERR12G16560, LPERR12G16610, LPERR12G16680, LPERR12G16690, LPERR12G16700, LPERR12G16710, LPERR12G16740, LPERR12G16750, LPERR12G16810, LPERR12G16830, LPERR12G16850, LPERR12G16920, LPERR12G16940, LPERR12G16950, LPERR12G16960, LPERR12G17020, LPERR12G17060, LPERR12G17070, LPERR12G17140, LSM5, MED6, PFK, PFP-ALPHA,
PSD2, PURA, RBCS
